Peptidoglycan recycling in Spiribacter salinus M19-40

Class: Cell wall biogenesis. Proteins placed by automatic annotation (unreviewed entries).

Member: anhydro-N-acetylmuramic acid kinase (EC 2.7.1.170). Genes: anmK (SPISAL_07675, R4V6T7)
  1,6-anhydro-N-acetyl-beta-muramate + ATP + H2O = N-acetyl-D-muramate 6-phosphate + ADP + H(+) [RHEA:24952]
Member: UDP-N-acetylmuramate L-alanyl-gamma-D-glutamyl-meso-2,6-diaminoheptanedioate ligase (EC 6.3.2.45). Genes: mpl (SPISAL_07790, R4VMI7)
  UDP-N-acetyl-alpha-D-muramate + L-alanyl-gamma-D-glutamyl-meso-2,6-diaminopimelate + ATP = UDP-N-acetyl-alpha-D-muramoyl-L-alanyl-gamma-D-glutamyl-meso-2,6-diaminopimelate + ADP + phosphate + H(+) [RHEA:29563]
Other members. Genes: nagZ (SPISAL_04195, R4VMY3)
